L-valine biosynthesis in Enterococcus canintestini

Class: Amino-acid biosynthesis. Proteins placed by automatic annotation (unreviewed entries).

Sub-pathway: L-valine from pyruvate
Step 1 of 4: acetolactate synthase (EC 2.2.1.6). Genes: AKL21_08750 (A0A267HQD6), AKL21_08745 (A0A267HSQ3)
  2 pyruvate + H(+) = (2S)-2-acetolactate + CO2 [RHEA:25249]
Step 2 of 4: ketol-acid reductoisomerase (NADP(+)) (EC 1.1.1.86); ketol-acid reductoisomerase [NAD(P)(+)] (EC 1.1.1.383). Genes: ilvC (AKL21_08740, A0A267HQD2)
  (2R)-2,3-dihydroxy-3-methylbutanoate + NADP(+) = (2S)-2-acetolactate + NADPH + H(+) [RHEA:22068]
  (2R,3R)-2,3-dihydroxy-3-methylpentanoate + NADP(+) = (S)-2-ethyl-2-hydroxy-3-oxobutanoate + NADPH + H(+) [RHEA:13493]
Step 3 of 4: dihydroxy-acid dehydratase (EC 4.2.1.9). Genes: ilvD (AKL21_08755, A0A267HQP5)
  (2R,3R)-2,3-dihydroxy-3-methylpentanoate = (S)-3-methyl-2-oxopentanoate + H2O [RHEA:27694]
  (2R)-2,3-dihydroxy-3-methylbutanoate = 3-methyl-2-oxobutanoate + H2O [RHEA:24809]
Step 4 of 4: branched-chain-amino-acid transaminase (EC 2.6.1.42). Genes: AKL21_04725 (A0A267HUX5)
  L-leucine + 2-oxoglutarate = 4-methyl-2-oxopentanoate + L-glutamate [RHEA:18321]
  L-isoleucine + 2-oxoglutarate = (S)-3-methyl-2-oxopentanoate + L-glutamate [RHEA:24801]
  L-valine + 2-oxoglutarate = 3-methyl-2-oxobutanoate + L-glutamate [RHEA:24813]
